Cell Envelope Biosynthesis in Thauera chlorobenzoica 3CB1
Subsystem of EMBL GEMs Thauera chlorobenzoica 3CB1, a genome-scale metabolic model of Thauera chlorobenzoica 3CB1. It holds 112 reactions and 43 genes.
The model file names no subsystems; reactions are grouped by the subsystem or pathway that their identifiers have in BiGG, VMH, KEGG or MetaCyc, so a group may be only a fragment of its pathway.

reaction | equation | compartment | EC | gene rule | PMID
3OAR40: 3-oxoacyl-[acyl-carrier-protein] reductase (n-C4:0) | Acetoacetyl-ACP + H+ + NADPH <=> (3R)-3-Hydroxyacyl-[acyl-carrier protein] + NADP+ | cytosol | 1.1.1.100 | WP_075148626.1 or WP_075149429.1 or WP_075149430.1 | -
3HAD40: 3-hydroxyacyl-[acyl-carrier-protein] dehydratase (n-C4:0) | (3R)-3-Hydroxyacyl-[acyl-carrier protein] => But-2-enoyl-[acyl-carrier protein] + H2O | cytosol | 4.2.1.58 | WP_075148927.1 | -
EAR40x: Enoyl-[acyl-carrier-protein] reductase (NADH) (n-C4:0) | But-2-enoyl-[acyl-carrier protein] + H+ + NADH => Butyryl-ACP (n-C4:0ACP) + NAD+ | cytosol | 2.3.1.- | WP_075147225.1 or WP_075148744.1 | -
3OAS60: 3-oxoacyl-[acyl-carrier-protein] synthase (n-C6:0) | Butyryl-ACP (n-C4:0ACP) + H+ + Malonyl-[acyl-carrier protein] => 3-Oxohexanoyl-[acyl-carrier protein] + Acyl carrier protein + CO2 | cytosol | 2.3.1.86 | WP_075147195.1 or WP_075147204.1 or WP_075148624.1 or WP_075148627.1 | -
3OAR60: 3-oxoacyl-[acyl-carrier-protein] reductase (n-C6:0) | 3-Oxohexanoyl-[acyl-carrier protein] + H+ + NADPH <=> (R)-3-Hydroxyhexanoyl-[acyl-carrier protein] + NADP+ | cytosol | 2.3.1.86 | WP_075148626.1 or WP_075149429.1 or WP_075149430.1 | -
3HAD60: 3-hydroxyacyl-[acyl-carrier-protein] dehydratase (n-C6:0) | (R)-3-Hydroxyhexanoyl-[acyl-carrier protein] => H2O + Trans-Hex-2-enoyl-[acyl-carrier protein] | cytosol | 4.2.1.59 | WP_075148927.1 | -
EAR60x: Enoyl-[acyl-carrier-protein] reductase (NADH) (n-C6:0) | H+ + NADH + Trans-Hex-2-enoyl-[acyl-carrier protein] => Hexanoyl-ACP (n-C6:0ACP) + NAD+ | cytosol | 2.3.1.- | WP_075147225.1 or WP_075148744.1 | -
3OAS80: 3-oxoacyl-[acyl-carrier-protein] synthase (n-C8:0) | H+ + Hexanoyl-ACP (n-C6:0ACP) + Malonyl-[acyl-carrier protein] => 3-Oxooctanoyl-[acyl-carrier protein] + Acyl carrier protein + CO2 | cytosol | 2.3.1.86 | WP_075147195.1 or WP_075147204.1 or WP_075148624.1 or WP_075148627.1 | -
3OAR80: 3-oxoacyl-[acyl-carrier-protein] reductase (n-C8:0) | 3-Oxooctanoyl-[acyl-carrier protein] + H+ + NADPH <=> (R)-3-Hydroxyoctanoyl-[acyl-carrier protein] + NADP+ | cytosol | 2.3.1.86 | WP_075148626.1 or WP_075149429.1 or WP_075149430.1 | -
3HAD80: 3-hydroxyacyl-[acyl-carrier-protein] dehydratase (n-C8:0) | (R)-3-Hydroxyoctanoyl-[acyl-carrier protein] => H2O + Trans-Oct-2-enoyl-[acyl-carrier protein] | cytosol | 4.2.1.59 | WP_075148927.1 | -
EAR80x: Enoyl-[acyl-carrier-protein] reductase (NADH) (n-C8:0) | H+ + NADH + Trans-Oct-2-enoyl-[acyl-carrier protein] => NAD+ + Octanoyl-ACP (n-C8:0ACP) | cytosol | 2.3.1.- | WP_075147225.1 or WP_075148744.1 | -
3OAS100: 3-oxoacyl-[acyl-carrier-protein] synthase (n-C10:0) | H+ + Malonyl-[acyl-carrier protein] + Octanoyl-ACP (n-C8:0ACP) => 3-Oxodecanoyl-[acyl-carrier protein] + Acyl carrier protein + CO2 | cytosol | 2.3.1.86 | WP_075147195.1 or WP_075147204.1 or WP_075148624.1 or WP_075148627.1 | -
3OAR100: 3-oxoacyl-[acyl-carrier-protein] reductase (n-C10:0) | 3-Oxodecanoyl-[acyl-carrier protein] + H+ + NADPH <=> (R)-3-Hydroxydecanoyl-[acyl-carrier protein] + NADP+ | cytosol | 2.3.1.86 | WP_075148626.1 or WP_075149429.1 or WP_075149430.1 | -
3HAD100: 3-hydroxyacyl-[acyl-carrier-protein] dehydratase (n-C10:0) | (R)-3-Hydroxydecanoyl-[acyl-carrier protein] => H2O + Trans-Dec-2-enoyl-[acyl-carrier protein] | cytosol | 4.2.1.59 | WP_075148927.1 | -
EAR100x: Enoyl-[acyl-carrier-protein] reductase (NADH) (n-C10:0) | H+ + NADH + Trans-Dec-2-enoyl-[acyl-carrier protein] => Decanoyl-ACP (n-C10:0ACP) + NAD+ | cytosol | 2.3.1.- | WP_075147225.1 or WP_075148744.1 | -
3OAS120: 3-oxoacyl-[acyl-carrier-protein] synthase (n-C12:0) | Decanoyl-ACP (n-C10:0ACP) + H+ + Malonyl-[acyl-carrier protein] => 3-Oxododecanoyl-[acyl-carrier protein] + Acyl carrier protein + CO2 | cytosol | 2.3.1.86 | WP_075147195.1 or WP_075147204.1 or WP_075148624.1 or WP_075148627.1 | -
3OAR120: 3-oxoacyl-[acyl-carrier-protein] reductase (n-C12:0) | 3-Oxododecanoyl-[acyl-carrier protein] + H+ + NADPH <=> (R)-3-Hydroxydodecanoyl-[acyl-carrier protein] + NADP+ | cytosol | 2.3.1.86 | WP_075148626.1 or WP_075149429.1 or WP_075149430.1 | -
3HAD120: 3-hydroxyacyl-[acyl-carrier-protein] dehydratase (n-C12:0) | (R)-3-Hydroxydodecanoyl-[acyl-carrier protein] => H2O + Trans-Dodec-2-enoyl-[acyl-carrier protein] | cytosol | 4.2.1.59 | WP_075148927.1 | -
EAR120x: Enoyl-[acyl-carrier-protein] reductase (NADH) (n-C12:0) | H+ + NADH + Trans-Dodec-2-enoyl-[acyl-carrier protein] => Dodecanoyl-ACP (n-C12:0ACP) + NAD+ | cytosol | 2.3.1.- | WP_075147225.1 or WP_075148744.1 | -
3OAS140: 3-oxoacyl-[acyl-carrier-protein] synthase (n-C14:0) | Dodecanoyl-ACP (n-C12:0ACP) + H+ + Malonyl-[acyl-carrier protein] => 3-Oxotetradecanoyl-[acyl-carrier protein] + Acyl carrier protein + CO2 | cytosol | 2.3.1.86 | WP_075147195.1 or WP_075147204.1 or WP_075148624.1 or WP_075148627.1 | -
3OAR140: 3-oxoacyl-[acyl-carrier-protein] reductase (n-C14:0) | 3-Oxotetradecanoyl-[acyl-carrier protein] + H+ + NADPH <=> (R)-3-Hydroxytetradecanoyl-[acyl-carrier protein] + NADP+ | cytosol | 2.3.1.86 | WP_075148626.1 or WP_075149429.1 or WP_075149430.1 | -
3HAD140: 3-hydroxyacyl-[acyl-carrier-protein] dehydratase (n-C14:0) | (R)-3-Hydroxytetradecanoyl-[acyl-carrier protein] => H2O + Trans-Tetradec-2-enoyl-[acyl-carrier protein] | cytosol | 4.2.1.59 | WP_075148927.1 | -
EAR140x: Enoyl-[acyl-carrier-protein] reductase (NADH) (n-C14:0) | H+ + NADH + Trans-Tetradec-2-enoyl-[acyl-carrier protein] => Myristoyl-ACP (n-C14:0ACP) + NAD+ | cytosol | 2.3.1.- | WP_075147225.1 or WP_075148744.1 | -
3OAS160: 3-oxoacyl-[acyl-carrier-protein] synthase (n-C16:0) | H+ + Malonyl-[acyl-carrier protein] + Myristoyl-ACP (n-C14:0ACP) => 3-Oxohexadecanoyl-[acyl-carrier protein] + Acyl carrier protein + CO2 | cytosol | 2.3.1.86 | WP_075147195.1 or WP_075147204.1 or WP_075148624.1 or WP_075148627.1 | -
3OAR160: 3-oxoacyl-[acyl-carrier-protein] reductase (n-C16:0) | 3-Oxohexadecanoyl-[acyl-carrier protein] + H+ + NADPH <=> R-3-hydroxypalmitoyl-[acyl-carrier protein] + NADP+ | cytosol | 2.3.1.86 | WP_075148626.1 or WP_075149429.1 or WP_075149430.1 | -
3HAD160: 3-hydroxyacyl-[acyl-carrier-protein] dehydratase (n-C16:0) | R-3-hydroxypalmitoyl-[acyl-carrier protein] => H2O + Trans-Hexadec-2-enoyl-[acyl-carrier protein] | cytosol | 4.2.1.59 | WP_075148927.1 | -
EAR160x: Enoyl-[acyl-carrier-protein] reductase (NADH) (n-C16:0) | H+ + NADH + Trans-Hexadec-2-enoyl-[acyl-carrier protein] => NAD+ + Palmitoyl-ACP (n-C16:0ACP) | cytosol | 1.3.1.9 | WP_075147225.1 or WP_075148744.1 | -
3OAS180: 3-oxoacyl-[acyl-carrier-protein] synthase (n-C18:0) | H+ + Malonyl-[acyl-carrier protein] + Palmitoyl-ACP (n-C16:0ACP) => 3-Oxooctadecanoyl-[acyl-carrier protein] + Acyl carrier protein + CO2 | cytosol | 2.3.1.41 | WP_075147195.1 or WP_075147204.1 or WP_075148624.1 or WP_075148627.1 | -
3OAR180: 3-oxoacyl-[acyl-carrier-protein] reductase (n-C18:0) | 3-Oxooctadecanoyl-[acyl-carrier protein] + H+ + NADPH <=> (R)-3-Hydroxyoctadecanoyl-[acyl-carrier protein] + NADP+ | cytosol | 1.1.1.100 | WP_075148626.1 or WP_075149429.1 or WP_075149430.1 | -
3HAD180: 3-hydroxyacyl-[acyl-carrier-protein] dehydratase (n-C18:0) | (R)-3-Hydroxyoctadecanoyl-[acyl-carrier protein] => H2O + Trans-octadec-2-enoyl-[acyl-carrier protein] | cytosol | 4.2.1.61 | WP_075148927.1 | -
EAR180x: Enoyl-[acyl-carrier-protein] reductase (NADH) (n-C18:0) | H+ + NADH + Trans-octadec-2-enoyl-[acyl-carrier protein] => NAD+ + Octadecanoyl-ACP (n-C18:0ACP) | cytosol | 1.3.1.9 | WP_075147225.1 or WP_075148744.1 | -
EAR180y: Enoyl-[acyl-carrier-protein] reductase (NADPH) (n-C18:0) | H+ + NADPH + Trans-octadec-2-enoyl-[acyl-carrier protein] => NADP+ + Octadecanoyl-ACP (n-C18:0ACP) | cytosol | 1.3.1.10 | WP_075147225.1 or WP_075148744.1 | -
AACPS1: Acyl-[acyl-carrier-protein] synthetase (n-C14:0) | Acyl carrier protein + ATP + Tetradecanoate (n-C14:0) => AMP + Myristoyl-ACP (n-C14:0ACP) + Diphosphate | cytosol | 6.2.1.20 | WP_075146684.1 or WP_075147526.1 | -
AACPS2: Acyl-[acyl-carrier-protein] synthetase  (n-C14:1) | Acyl carrier protein + ATP + Tetradecenoate (n-C14:1) => AMP + Diphosphate + Cis-tetradec-7-enoyl-[acyl-carrier protein] (n-C14:1) | cytosol | 6.2.1.20 | WP_075146684.1 or WP_075147526.1 | -
3OAS161: 3-oxoacyl-[acyl-carrier-protein] synthase (n-C16:1) | H+ + Malonyl-[acyl-carrier protein] + Cis-tetradec-7-enoyl-[acyl-carrier protein] (n-C14:1) => 3-oxo-cis-palm-9-eoyl-[acyl-carrier protein] + Acyl carrier protein + CO2 | cytosol | 2.3.1.41 | WP_075147195.1 or WP_075147204.1 or WP_075148624.1 or WP_075148627.1 | -
3OAR161: 3-oxoacyl-[acyl-carrier-protein] reductase (n-C16:1) | 3-oxo-cis-palm-9-eoyl-[acyl-carrier protein] + H+ + NADPH => (R)-3-hydroxy-cis-palm-9-eoyl-[acyl-carrier protein] + NADP+ | cytosol | 1.1.1.100 | WP_075148626.1 or WP_075149429.1 or WP_075149430.1 | -
3HAD161: 3-hydroxyacyl-[acyl-carrier-protein] dehydratase (n-C16:1) | (R)-3-hydroxy-cis-palm-9-eoyl-[acyl-carrier protein] => H2O + Trans-3-cis-9-palmitoleoyl-[acyl-carrier protein] | cytosol | 4.2.1.61 | WP_075148927.1 | -
EAR161x: Enoyl-[acyl-carrier-protein] reductase (NADH) (n-C16:1) | H+ + NADH + Trans-3-cis-9-palmitoleoyl-[acyl-carrier protein] => Cis-hexadec-9-enoyl-[acyl-carrier protein] (n-C16:1) + NAD+ | cytosol | 1.3.1.9 | WP_075147225.1 or WP_075148744.1 | -
3OAS181: 3-oxoacyl-[acyl-carrier-protein] synthase (n-C18:1) | H+ + Cis-hexadec-9-enoyl-[acyl-carrier protein] (n-C16:1) + Malonyl-[acyl-carrier protein] => 3-oxo-cis-vacc-11-enoyl-[acyl-carrier protein] + Acyl carrier protein + CO2 | cytosol | 2.3.1.179 | WP_075147195.1 or WP_075147204.1 or WP_075148624.1 or WP_075148627.1 | -
3OAR181: 3-oxoacyl-[acyl-carrier-protein] reductase (n-C18:1) | 3-oxo-cis-vacc-11-enoyl-[acyl-carrier protein] + H+ + NADPH => (R)-3-hydroxy-cis-vacc-11-enoyl-[acyl-carrier protein] + NADP+ | cytosol | 1.1.1.100 | WP_075148626.1 or WP_075149429.1 or WP_075149430.1 | -
3HAD181: 3-hydroxyacyl-[acyl-carrier-protein] dehydratase (n-C18:1) | (R)-3-hydroxy-cis-vacc-11-enoyl-[acyl-carrier protein] => H2O + Trans-3-cis-11-vacceoyl-[acyl-carrier protein] | cytosol | 4.2.1.61 | WP_075148927.1 | -
EAR181x: Enoyl-[acyl-carrier-protein] reductase (NADH) (n-C18:1) | H+ + NADH + Trans-3-cis-11-vacceoyl-[acyl-carrier protein] => NAD+ + Cis-octadec-11-enoyl-[acyl-carrier protein] (n-C18:1) | cytosol | 1.3.1.9 | WP_075147225.1 or WP_075148744.1 | -
EAR181y: Enoyl-[acyl-carrier-protein] reductase (NADPH) (n-C18:1) | H+ + NADPH + Trans-3-cis-11-vacceoyl-[acyl-carrier protein] => NADP+ + Cis-octadec-11-enoyl-[acyl-carrier protein] (n-C18:1) | cytosol | 1.3.1.10 | WP_075147225.1 or WP_075148744.1 | -
AACPS3: Acyl-[acyl-carrier-protein] synthetase  (n-C16:0) | Acyl carrier protein + ATP + Hexadecanoate (n-C16:0) => AMP + Palmitoyl-ACP (n-C16:0ACP) + Diphosphate | cytosol | 6.2.1.20 | WP_075146684.1 or WP_075147526.1 | -
AACPS4: Acyl-[acyl-carrier-protein] synthetase  (n-C16:1) | Acyl carrier protein + ATP + Hexadecenoate (n-C16:1) => AMP + Cis-hexadec-9-enoyl-[acyl-carrier protein] (n-C16:1) + Diphosphate | cytosol | - | WP_075146684.1 or WP_075147526.1 | -
AACPS5: Acyl-[acyl-carrier-protein] synthetase  (n-C18:1) | Acyl carrier protein + ATP + Octadecenoate (n-C18:1) => AMP + Cis-octadec-11-enoyl-[acyl-carrier protein] (n-C18:1) + Diphosphate | cytosol | - | WP_075146684.1 or WP_075147526.1 | -
AACPS6: Acyl-[acyl-carrier-protein] synthetase  (n-C18:0) | Acyl carrier protein + ATP + Octadecanoate (n-C18:0) => AMP + Octadecanoyl-ACP (n-C18:0ACP) + Diphosphate | cytosol | 6.2.1.20 | WP_075146684.1 or WP_075147526.1 | -
AACPS7: Acyl-[acyl-carrier-protein] synthetase  (n-C12:0) | Acyl carrier protein + ATP + Dodecanoate (n-C12:0) => AMP + Dodecanoyl-ACP (n-C12:0ACP) + Diphosphate | cytosol | 6.2.1. | WP_075146684.1 or WP_075147526.1 | -
AACPS8: Acyl-[acyl-carrier-protein] synthetase  (n-C10:0) | Acyl carrier protein + ATP + Decanoate (n-C10:0) => AMP + Decanoyl-ACP (n-C10:0ACP) + Diphosphate | cytosol | 6.2.1.20 | WP_075146684.1 or WP_075147526.1 | -
FA100ACPHi: Fatty-acyl-ACP hydrolase | Decanoyl-ACP (n-C10:0ACP) + H2O => Acyl carrier protein + Decanoate (n-C10:0) + H+ | cytosol | 3.1.2.21 | - | -
AACPS9: Acyl-[acyl-carrier-protein] synthetase  (n-C8:0) | Acyl carrier protein + ATP + Octanoate (n-C8:0) => AMP + Octanoyl-ACP (n-C8:0ACP) + Diphosphate | cytosol | 6.2.1. | WP_075146684.1 or WP_075147526.1 | -
FA80ACPHi: Fatty-acyl-ACP hydrolase | H2O + Octanoyl-ACP (n-C8:0ACP) => Acyl carrier protein + H+ + Octanoate (n-C8:0) | cytosol | 3.1.2.21 | - | -
EAR161y: Enoyl-[acyl-carrier-protein] reductase (NADPH) (n-C16:1) | H+ + NADPH + Trans-3-cis-9-palmitoleoyl-[acyl-carrier protein] => Cis-hexadec-9-enoyl-[acyl-carrier protein] (n-C16:1) + NADP+ | cytosol | 1.3.1.10 | WP_075147225.1 or WP_075148744.1 | -
EAR160y: Enoyl-[acyl-carrier-protein] reductase (NADPH) (n-C16:0) | H+ + NADPH + Trans-Hexadec-2-enoyl-[acyl-carrier protein] => NADP+ + Palmitoyl-ACP (n-C16:0ACP) | cytosol | 1.3.1.10 | WP_075147225.1 or WP_075148744.1 | -
EAR140y: Enoyl-[acyl-carrier-protein] reductase (NADPH) (n-C14:0) | H+ + NADPH + Trans-Tetradec-2-enoyl-[acyl-carrier protein] => Myristoyl-ACP (n-C14:0ACP) + NADP+ | cytosol | 2.3.1.86 | WP_075147225.1 or WP_075148744.1 | -
EAR120y: Enoyl-[acyl-carrier-protein] reductase (NADPH) (n-C12:0) | H+ + NADPH + Trans-Dodec-2-enoyl-[acyl-carrier protein] => Dodecanoyl-ACP (n-C12:0ACP) + NADP+ | cytosol | 2.3.1.86 | WP_075147225.1 or WP_075148744.1 | -
EAR100y: Enoyl-[acyl-carrier-protein] reductase (NADPH) (n-C10:0) | H+ + NADPH + Trans-Dec-2-enoyl-[acyl-carrier protein] => Decanoyl-ACP (n-C10:0ACP) + NADP+ | cytosol | 2.3.1.86 | WP_075147225.1 or WP_075148744.1 | -
T2DECAI: Trans-2-decenoyl-ACP isomerase | Trans-Dec-2-enoyl-[acyl-carrier protein] <=> Cis-dec-3-enoyl-[acyl-carrier protein] (n-C10:1) | cytosol | - | - | -
3OAS121: 3-oxoacyl-[acyl-carrier-protein] synthase (n-C12:1) | Cis-dec-3-enoyl-[acyl-carrier protein] (n-C10:1) + H+ + Malonyl-[acyl-carrier protein] => 3-oxo-cis-dodec-5-enoyl-[acyl-carrier protein] + Acyl carrier protein + CO2 | cytosol | 2.3.1.41 | WP_075147195.1 or WP_075147204.1 or WP_075148624.1 or WP_075148627.1 | -
3OAR121: 3-oxoacyl-[acyl-carrier-protein] reductase (n-C12:1) | 3-oxo-cis-dodec-5-enoyl-[acyl-carrier protein] + H+ + NADPH => (R)-3-hydroxy-cis-dodec-5-enoyl-[acyl-carrier protein] + NADP+ | cytosol | 1.1.1.100 | WP_075148626.1 or WP_075149429.1 or WP_075149430.1 | -
3HAD121: 3-hydroxyacyl-[acyl-carrier-protein] dehydratase (n-C12:1) | (R)-3-hydroxy-cis-dodec-5-enoyl-[acyl-carrier protein] => H2O + Trans-3-cis-5-dodecenoyl-[acyl-carrier protein] | cytosol | 4.2.1.61 | WP_075148927.1 | -
EAR121x: Enoyl-[acyl-carrier-protein] reductase (NADH) (n-C12:1) | H+ + NADH + Trans-3-cis-5-dodecenoyl-[acyl-carrier protein] => Cis-dodec-5-enoyl-[acyl-carrier protein] (n-C12:1) + NAD+ | cytosol | 1.3.1.9 | WP_075147225.1 or WP_075148744.1 | -
3OAS141: 3-oxoacyl-[acyl-carrier-protein] synthase (n-C14:1) | Cis-dodec-5-enoyl-[acyl-carrier protein] (n-C12:1) + H+ + Malonyl-[acyl-carrier protein] => 3-oxo-cis-myristol-7-eoyl-[acyl-carrier protein] + Acyl carrier protein + CO2 | cytosol | 2.3.1.41 | WP_075147195.1 or WP_075147204.1 or WP_075148624.1 or WP_075148627.1 | -
3OAR141: 3-oxoacyl-[acyl-carrier-protein] reductase (n-C14:1) | 3-oxo-cis-myristol-7-eoyl-[acyl-carrier protein] + H+ + NADPH => (R)-3-hydroxy-cis-myristol-7-eoyl-[acyl-carrier protein] + NADP+ | cytosol | 1.1.1.100 | WP_075148626.1 or WP_075149429.1 or WP_075149430.1 | -
3HAD141: 3-hydroxyacyl-[acyl-carrier-protein] dehydratase (n-C14:1) | (R)-3-hydroxy-cis-myristol-7-eoyl-[acyl-carrier protein] => H2O + Trans-3-cis-7-myristoleoyl-[acyl-carrier protein] | cytosol | 4.2.1.61 | WP_075148927.1 | -
EAR141x: Enoyl-[acyl-carrier-protein] reductase (NADH) (n-C14:1) | H+ + NADH + Trans-3-cis-7-myristoleoyl-[acyl-carrier protein] => NAD+ + Cis-tetradec-7-enoyl-[acyl-carrier protein] (n-C14:1) | cytosol | 1.3.1.9 | WP_075147225.1 or WP_075148744.1 | -
EAR141y: Enoyl-[acyl-carrier-protein] reductase (NADPH) (n-C14:1) | H+ + NADPH + Trans-3-cis-7-myristoleoyl-[acyl-carrier protein] => NADP+ + Cis-tetradec-7-enoyl-[acyl-carrier protein] (n-C14:1) | cytosol | 1.3.1.10 | WP_075147225.1 or WP_075148744.1 | -
EAR121y: Enoyl-[acyl-carrier-protein] reductase (NADPH) (n-C12:1) | H+ + NADPH + Trans-3-cis-5-dodecenoyl-[acyl-carrier protein] => Cis-dodec-5-enoyl-[acyl-carrier protein] (n-C12:1) + NADP+ | cytosol | 1.3.1.10 | WP_075147225.1 or WP_075148744.1 | -
EAR80y: Enoyl-[acyl-carrier-protein] reductase (NADPH) (n-C8:0) | H+ + NADPH + Trans-Oct-2-enoyl-[acyl-carrier protein] => NADP+ + Octanoyl-ACP (n-C8:0ACP) | cytosol | 2.3.1.86 | WP_075147225.1 or WP_075148744.1 | -
EAR60y: Enoyl-[acyl-carrier-protein] reductase (NADPH) (n-C6:0) | H+ + NADPH + Trans-Hex-2-enoyl-[acyl-carrier protein] => Hexanoyl-ACP (n-C6:0ACP) + NADP+ | cytosol | 2.3.1.86 | WP_075147225.1 or WP_075148744.1 | -
EAR40y: Enoyl-[acyl-carrier-protein] reductase (NADPH) (n-C4:0) | But-2-enoyl-[acyl-carrier protein] + H+ + NADPH => Butyryl-ACP (n-C4:0ACP) + NADP+ | cytosol | 2.3.1.86 | WP_075147225.1 or WP_075148744.1 | -
ALAALAr: D-alanine-D-alanine ligase (reversible) | 2 D-Alanine + ATP <=> ADP + D-Alanyl-D-alanine + H+ + Phosphate | cytosol | 6.3.2.4 | WP_075147313.1 | -
UGMDDS: UDP-N-acetylmuramoyl-L-alanyl-D-glutamyl-meso-2,6-diaminopimeloyl-D-alanyl-D-alanine synthetase | D-Alanyl-D-alanine + ATP + UDP-N-acetylmuramoyl-L-alanyl-D-gamma-glutamyl-meso-2,6-diaminopimelate => ADP + H+ + Phosphate + UDP-N-acetylmuramoyl-L-alanyl-D-glutamyl-meso-2,6-diaminopimeloyl-D-alanyl-D-alanine | cytosol | 6.3.2.10 | WP_075147307.1 | -
PAPPT3: Phospho-N-acetylmuramoyl-pentapeptide-transferase (meso-2,6-diaminopimelate) | Undecaprenyl phosphate + UDP-N-acetylmuramoyl-L-alanyl-D-glutamyl-meso-2,6-diaminopimeloyl-D-alanyl-D-alanine => Undecaprenyl-diphospho-N-acetylmuramoyl-L-alanyl-D-glutamyl-meso-2,6-diaminopimeloyl-D-alanyl-D-alanine + UMP | cytosol | 2.7.8.13 | WP_075147308.1 | -
UAGPT3: UDP-N-acetylglucosamine-N-acetylmuramyl-(pentapeptide)pyrophosphoryl-undecaprenol N-acetylglucosamine transferase | UDP-N-acetyl-D-glucosamine + Undecaprenyl-diphospho-N-acetylmuramoyl-L-alanyl-D-glutamyl-meso-2,6-diaminopimeloyl-D-alanyl-D-alanine => H+ + Undecaprenyl-diphospho-N-acetylmuramoyl-(N-acetylglucosamine)-L-ala-D-glu-meso-2,6-diaminopimeloyl-D-ala-D-ala + UDP | cytosol | 2.4.1.227 | WP_075147311.1 | -
FACOAL100t2pp: Fatty-acid-CoA ligase (decanoate transport via vectoral Co-A coupling) | ATP [cytosol] + CoA [cytosol] + Decanoate (n-C10:0) [periplasm] + H+ [periplasm] => AMP [cytosol] + Decanoyl-CoA (n-C10:0CoA) [cytosol] + H+ [cytosol] + Diphosphate [cytosol] | several | - | WP_075147975.1 or WP_075148191.1 or WP_075149418.1 | -
FACOAL120t2pp: Fatty-acid-CoA ligase (dodecanoate transport via vectoral Co-A coupling) | ATP [cytosol] + CoA [cytosol] + Dodecanoate (n-C12:0) [periplasm] + H+ [periplasm] => AMP [cytosol] + Dodecanoyl-CoA (n-C12:0CoA) [cytosol] + H+ [cytosol] + Diphosphate [cytosol] | several | - | WP_075147975.1 or WP_075148191.1 or WP_075149418.1 | -
FACOAL140t2pp: Fatty-acid-CoA ligase (tetradecanoate transport via vectoral Co-A coupling) | ATP [cytosol] + CoA [cytosol] + H+ [periplasm] + Tetradecanoate (n-C14:0) [periplasm] => AMP [cytosol] + H+ [cytosol] + Diphosphate [cytosol] + Tetradecanoyl-CoA (n-C14:0CoA) [cytosol] | several | - | WP_075147975.1 or WP_075148191.1 or WP_075149418.1 | -
FACOAE140: Fatty-acid-CoA thioesterase (tetradecanoate) | H2O + Tetradecanoyl-CoA (n-C14:0CoA) => CoA + H+ + Tetradecanoate (n-C14:0) | cytosol | 3.1.2.2 | WP_083945143.1 | -
FACOAL141t2pp: Fatty-acid-CoA ligase (tetradecenoate transport via vectoral Co-A coupling) | ATP [cytosol] + CoA [cytosol] + H+ [periplasm] + Tetradecenoate (n-C14:1) [periplasm] => AMP [cytosol] + H+ [cytosol] + Diphosphate [cytosol] + Tetradecenoyl-CoA (n-C14:1CoA) [cytosol] | several | - | WP_075147975.1 or WP_075148191.1 or WP_075149418.1 | -
FACOAL160t2pp: Fatty-acid-CoA ligase (hexadecanoate transport via vectoral Co-A coupling) | ATP [cytosol] + CoA [cytosol] + H+ [periplasm] + Hexadecanoate (n-C16:0) [periplasm] => AMP [cytosol] + H+ [cytosol] + Palmitoyl-CoA (n-C16:0CoA) [cytosol] + Diphosphate [cytosol] | several | - | WP_075147975.1 or WP_075148191.1 or WP_075149418.1 | -
FACOAE160: Fatty-acid-CoA thioesterase (hexadecanoate) | H2O + Palmitoyl-CoA (n-C16:0CoA) => CoA + H+ + Hexadecanoate (n-C16:0) | cytosol | 3.1.2.22 | WP_083945143.1 | -
FACOAL161t2pp: Fatty-acid-CoA ligase (hexadecenoate transport via vectoral Co-A coupling) | ATP [cytosol] + CoA [cytosol] + H+ [periplasm] + Hexadecenoate (n-C16:1) [periplasm] => AMP [cytosol] + H+ [cytosol] + Hexadecenoyl-CoA (n-C16:1CoA) [cytosol] + Diphosphate [cytosol] | several | - | WP_075147975.1 or WP_075148191.1 or WP_075149418.1 | -
FACOAE161: Fatty-acid-CoA thioesterase (hexadecenoate) | H2O + Hexadecenoyl-CoA (n-C16:1CoA) => CoA + H+ + Hexadecenoate (n-C16:1) | cytosol | - | WP_083945143.1 | -
FACOAL180t2pp: Fatty-acid-CoA ligase (octadecanoate transport via vectoral Co-A coupling) | ATP [cytosol] + CoA [cytosol] + H+ [periplasm] + Octadecanoate (n-C18:0) [periplasm] => AMP [cytosol] + H+ [cytosol] + Diphosphate [cytosol] + Stearoyl-CoA (n-C18:0CoA) [cytosol] | several | - | WP_075147975.1 or WP_075148191.1 or WP_075149418.1 | -
FACOAL181t2pp: Fatty-acid-CoA ligase (octadecenoate transport via vectoral Co-A coupling) | ATP [cytosol] + CoA [cytosol] + H+ [periplasm] + Octadecenoate (n-C18:1) [periplasm] => AMP [cytosol] + H+ [cytosol] + Octadecenoyl-CoA (n-C18:1CoA) [cytosol] + Diphosphate [cytosol] | several | - | WP_075147975.1 or WP_075148191.1 or WP_075149418.1 | -
FACOAL60t2pp: Fatty-acid-CoA ligase (hexanoate transport via vectoral Co-A coupling) | ATP [cytosol] + CoA [cytosol] + H+ [periplasm] + Hexanoate (n-C6:0) [periplasm] => AMP [cytosol] + H+ [cytosol] + Hexanoyl-CoA (n-C6:0CoA) [cytosol] + Diphosphate [cytosol] | several | - | WP_075147975.1 or WP_075148191.1 or WP_075149418.1 | -
FACOAL80t2pp: Fatty-acid-CoA ligase (octanoate transport via vectoral Co-A coupling) | ATP [cytosol] + CoA [cytosol] + H+ [periplasm] + Octanoate (n-C8:0) [periplasm] => AMP [cytosol] + H+ [cytosol] + Octanoyl-CoA (n-C8:0CoA) [cytosol] + Diphosphate [cytosol] | several | - | WP_075147975.1 or WP_075148191.1 or WP_075149418.1 | -
FACOAE80: Fatty-acid-CoA thioesterase (octanoate) | H2O + Octanoyl-CoA (n-C8:0CoA) => CoA + H+ + Octanoate (n-C8:0) | cytosol | - | - | -
G1PACT: Glucosamine-1-phosphate N-acetyltransferase | Acetyl-CoA + D-Glucosamine 1-phosphate => N-Acetyl-D-glucosamine 1-phosphate + CoA + H+ | cytosol | 2.3.1.157 | WP_075147228.1 | -
UAGDP: UDP-N-acetylglucosamine diphosphorylase | N-Acetyl-D-glucosamine 1-phosphate + H+ + UTP => Diphosphate + UDP-N-acetyl-D-glucosamine | cytosol | 2.7.7.23 | WP_075147228.1 | -
UAGCVT: UDP-N-acetylglucosamine 1-carboxyvinyltransferase | Phosphoenolpyruvate + UDP-N-acetyl-D-glucosamine => Phosphate + UDP-N-acetyl-3-O-(1-carboxyvinyl)-D-glucosamine | cytosol | 2.5.1.7 | WP_075147105.1 | -
UAPGR: UDP-N-acetylenolpyruvoylglucosamine reductase | H+ + NADPH + UDP-N-acetyl-3-O-(1-carboxyvinyl)-D-glucosamine => NADP+ + UDP-N-acetylmuramate | cytosol | 1.3.1.98 | WP_075147793.1 | -
UAMAS: UDP-N-acetylmuramoyl-L-alanine synthetase | L-Alanine + ATP + UDP-N-acetylmuramate => ADP + H+ + Phosphate + UDP-N-acetylmuramoyl-L-alanine | cytosol | 6.3.2.8 | WP_075147312.1 | -
UAMAGS: UDP-N-acetylmuramoyl-L-alanyl-D-glutamate synthetase | ATP + D-Glutamate + UDP-N-acetylmuramoyl-L-alanine => ADP + H+ + Phosphate + UDP-N-acetylmuramoyl-L-alanyl-D-glutamate | cytosol | 6.3.2.9 | WP_075147309.1 | -
UAAGDS: UDP-N-acetylmuramoyl-L-alanyl-D-glutamyl-meso-2,6-diaminopimelate synthetase | Meso-2,6-Diaminoheptanedioate + ATP + UDP-N-acetylmuramoyl-L-alanyl-D-glutamate => ADP + H+ + Phosphate + UDP-N-acetylmuramoyl-L-alanyl-D-gamma-glutamyl-meso-2,6-diaminopimelate | cytosol | 6.3.2.13 | WP_075147306.1 | -
G1PTT: Glucose-1-phosphate thymidylyltransferase | DTTP + D-Glucose 1-phosphate + H+ => DTDPglucose + Diphosphate | cytosol | 2.7.7.24 | WP_075149340.1 | -
TDPGDH: DTDPglucose 4,6-dehydratase | DTDPglucose => DTDP-4-dehydro-6-deoxy-D-glucose + H2O | cytosol | 4.2.1.46 | WP_075148905.1 | -
TDPDRE: DTDP-4-dehydrorhamnose 3,5-epimerase | DTDP-4-dehydro-6-deoxy-D-glucose => DTDP-4-dehydro-6-deoxy-L-mannose | cytosol | 5.1.3.13 | WP_075149339.1 | -
TDPDRR: DTDP-4-dehydrorhamnose reductase | DTDP-4-dehydro-6-deoxy-L-mannose + H+ + NADPH => DTDP-L-rhamnose + NADP+ | cytosol | 1.1.1.133 | WP_075148904.1 | -
GALUi: UTP-glucose-1-phosphate uridylyltransferase (irreversible) | D-Glucose 1-phosphate + H+ + UTP => Diphosphate + UDPglucose | cytosol | 2.7.7.9 | WP_075148944.1 | -
UDPGD: UDPglucose 6-dehydrogenase | H2O + 2 NAD+ + UDPglucose => 3 H+ + 2 NADH + UDP-D-glucuronate | cytosol | 1.1.1.22 | WP_075146916.1 | -
GF6PTA: Glutamine-fructose-6-phosphate transaminase | D-Fructose 6-phosphate + L-Glutamine => D-Glucosamine 6-phosphate + L-Glutamate | cytosol | 2.6.1.16 | WP_075147229.1 | -
PGAMT: Phosphoglucosamine mutase | D-Glucosamine 1-phosphate <=> D-Glucosamine 6-phosphate | cytosol | 5.4.2.10 | WP_075149074.1 | -
GLUR: Glutamate racemase | D-Glutamate <=> L-Glutamate | cytosol | 5.1.1.3 | WP_075149311.1 | -
MI1PP: Myo-inositol 1-phosphatase | H2O + 1D-myo-Inositol 1-phosphate => Myo-Inositol + Phosphate | cytosol | 3.1.3.25 | WP_075148962.1 or WP_075149385.1 | -
PLIPA1: Phospholipase A (phosphatidylglycerol) | H2O + 0.02 Phosphatidylglycerol (Ecoli) => H+ + 0.36 Hexadecanoate (n-C16:0) + 0.07 Hexadecenoate (n-C16:1) + 0.5 Octadecenoate (n-C18:1) + 0.02 Tetradecanoate (n-C14:0) + 0.05 Tetradecenoate (n-C14:1) + 0.02 Acyl-glycerophosphoglycerol (E.coli) | cytosol | - | WP_075149031.1 | -
LPLIPA1: Lysophospholipase L (acyl-glycerophosphoglycerol) | H2O + 0.02 Acyl-glycerophosphoglycerol (E.coli) => Glycerophosphoglycerol + H+ + 0.36 Hexadecanoate (n-C16:0) + 0.07 Hexadecenoate (n-C16:1) + 0.5 Octadecenoate (n-C18:1) + 0.02 Tetradecanoate (n-C14:0) + 0.05 Tetradecenoate (n-C14:1) | cytosol | - | - | -
UDCPDP: Undecaprenyl-diphosphatase | H2O + Undecaprenyl diphosphate => H+ + Phosphate + Undecaprenyl phosphate | cytosol | - | WP_075147012.1 or WP_075149163.1 | -
UPLA4NT: Undecaprenyl phosphate 4-amino-4-deoxy L-arabinose synthase | Undecaprenyl phosphate + Uridine 5''-diphospho-{beta}-4-deoxy-4-amino-L-arabinose => Undecaprenyl phosphate-4-amino-4-deoxy-L-arabinose + UDP | cytosol | - | WP_075147191.1 | -
GDPMNP: GDP-mannose phyrophosphatase | GDP-D-mannose + H2O => GMP + 2 H+ + D-Mannose 1-phosphate | cytosol | 3.6.1.21 | - | -
MAN1PT2: Mannose-1-phosphate guanylyltransferase (GDP) | GDP + H+ + D-Mannose 1-phosphate => GDP-D-mannose + Phosphate | cytosol | 2.7.7.22 | WP_075149569.1 or WP_075149685.1 | -

Genes: WP_075148927.1, WP_075148626.1, WP_075149429.1, WP_075149430.1, WP_075147195.1, WP_075147204.1, WP_075148624.1, WP_075148627.1, WP_075146684.1, WP_075147526.1, WP_075147313.1, WP_075147225.1, WP_075148744.1, WP_083945143.1, WP_075147975.1, WP_075148191.1, WP_075149418.1, WP_075147228.1, WP_075149340.1, WP_075148944.1, WP_075147229.1, WP_075149311.1, WP_075149569.1, WP_075149685.1, WP_075148962.1, WP_075149385.1, WP_075147308.1, WP_075149074.1, WP_075149031.1, WP_075149339.1, WP_075148904.1, WP_075148905.1, WP_075147306.1, WP_075147105.1, WP_075147311.1, WP_075147309.1, WP_075147312.1, WP_075147793.1, WP_075147012.1, WP_075149163.1, WP_075146916.1, WP_075147307.1, WP_075147191.1